Organism: Halarcobacter anaerophilus DSM 24636, genome GCF_006459125.1 (Campylobacterota); 21 of 21 orthologous groups of one pathway present.

- RpsA, Ribosomal protein S1 (COG0539): AANAER_RS02175 (WP_044416385.1, 550 aa)
- RpsB, Ribosomal protein S2 (COG0052): AANAER_RS03615 (WP_044415938.1, 267 aa)
- RpsC, Ribosomal protein S3 (COG0092): AANAER_RS04630 (WP_044415626.1, 233 aa)
- RpsD, Ribosomal protein S4 or related protein (COG0522): AANAER_RS05835 (WP_044415257.1, 208 aa)
- RpsE, Ribosomal protein S5 (COG0098): AANAER_RS04685 (WP_052502553.1, 148 aa)
- RpsF, Ribosomal protein S6 (COG0360): AANAER_RS13180 (WP_044417108.1, 117 aa)
- RpsG, Ribosomal protein S7 (COG0049): AANAER_RS12115 (WP_129082119.1, 155 aa)
- RpsH, Ribosomal protein S8 (COG0096): AANAER_RS04670 (WP_044415611.1, 132 aa)
- RpsI, Ribosomal protein S9 (COG0103): AANAER_RS01355 (WP_044416595.1, 129 aa)
- RpsJ, Ribosomal protein S10 (COG0051): AANAER_RS04595 (WP_044415638.1, 104 aa)
- RpsK, Ribosomal protein S11 (COG0100): AANAER_RS05830 (WP_044415258.1, 130 aa)
- RpsL, Ribosomal protein S12 (COG0048): AANAER_RS12120 (WP_044417465.1, 124 aa)
- RpsM, Ribosomal protein S13 (COG0099): AANAER_RS05825 (WP_044415262.1, 123 aa)
- RpsN, Ribosomal protein S14 (COG0199): AANAER_RS04665 (WP_044415613.1, 61 aa)
- RpsO, Ribosomal protein S15P/S13E (COG0184): AANAER_RS02665 (WP_129082909.1, 90 aa)
- RpsP, Ribosomal protein S16 (COG0228): AANAER_RS12035 (WP_044417482.1, 76 aa)
- RpsQ, Ribosomal protein S17 (COG0186): AANAER_RS04645 (WP_044415621.1, 84 aa)
- RpsR, Ribosomal protein S18 (COG0238): AANAER_RS13170 (WP_044417111.1, 85 aa)
- RpsS, Ribosomal protein S19 (COG0185): AANAER_RS04620 (WP_044415630.1, 92 aa)
- RpsT, Ribosomal protein S20 (COG0268): AANAER_RS01415 (WP_044416576.1, 86 aa)
- RpsU, Ribosomal protein S21 (COG0828): AANAER_RS14420 (WP_129083051.1, 70 aa)

Pathway or system: Ribosome 30S subunit.
